Sec pathway in Corynebacterium glutamicum ATCC 13032

Genome GCF_000011325.1 (Actinomycetota); 6 of 9 orthologous groups present.

- SecA, Preprotein translocase subunit SecA (COG0653): CGL_RS03780 (WP_011013871.1, 845 aa), CGL_RS07205 (WP_011014367.1, 763 aa)
- SecE, Preprotein translocase subunit SecE (COG0690): CGL_RS02430 (WP_011013677.1, 111 aa)
- SecY, Preprotein translocase subunit SecY (COG0201): CGL_RS02800 (WP_003854402.1, 440 aa)
- Srp, Signal recognition particle GTPase Srp/Ffh (COG0541): CGL_RS10225 (WP_011014851.1, 547 aa)
- FtsY, Signal recognition particle GTPase FtsY (COG0552): CGL_RS10245 (WP_011014855.1, 582 aa)
- YidC, Membrane protein insertase Oxa1/YidC/SpoIIIJ (COG0706): CGL_RS14620 (WP_011015508.1, 422 aa), CGL_RS15405 (WP_003855313.1, 317 aa)
Not found in this genome: SecB (COG1952), SecG (COG1314), Oxa1 (COG1422)
